Organism: Actinomadura latina. Proteins placed by automatic annotation (unreviewed entries).

Sub-pathway: 2-amino-4-hydroxy-6-hydroxymethyl-7,8-dihydropteridine diphosphate from 7,8-dihydroneopterin triphosphate
Step 3 of 4: dihydroneopterin aldolase (EC 4.1.2.25). Genes: folB (HGB48_03030, A0A846YVN3)
  7,8-dihydroneopterin = 6-hydroxymethyl-7,8-dihydropterin + glycolaldehyde [RHEA:10540]
Step 4 of 4: 2-amino-4-hydroxy-6-hydroxymethyldihydropteridine diphosphokinase (EC 2.7.6.3). Genes: folK (HGB48_03025, A0A846YVU9)
  6-hydroxymethyl-7,8-dihydropterin + ATP = (7,8-dihydropterin-6-yl)methyl diphosphate + AMP + H(+) [RHEA:11412]

Sub-pathway: 7,8-dihydrofolate from 2-amino-4-hydroxy-6-hydroxymethyl-7,8-dihydropteridine diphosphate and 4-aminobenzoate
Step 1 of 2: dihydropteroate synthase (EC 2.5.1.15). Genes: folP (HGB48_03040, A0A846YSK0)
  (7,8-dihydropterin-6-yl)methyl diphosphate + 4-aminobenzoate = 7,8-dihydropteroate + diphosphate [RHEA:19949]

Not placed at a step:
Other members. Genes: folP (HGB48_29660, A0A846Z3F0)

Pathway: tetrahydrofolate biosynthesis (cofactor biosynthesis) in Actinomadura latina.
